One subsystem of EMBL GEMs Roseomonas rosea DSM 14916, a genome-scale metabolic model of Roseomonas rosea DSM 14916: 30 reactions and 32 genes.
The model file names no subsystems; reactions are grouped by the subsystem or pathway that their identifiers have in BiGG, VMH, KEGG or MetaCyc, so a group may be only a fragment of its pathway.

1. Cytochrome oxidase bd (ubiquinol-8: 2 protons)
   2 H+ [cytosol] + 0.5 O2 [cytosol] + Ubiquinol-8 [cytosol] → H2O [cytosol] + Ubiquinone-8 [cytosol] + 2 H+ [extracellular space]
   Genes: WP_073134707.1 and WP_073134708.1

2. Cytochrome oxidase bd (ubiquinol-8: 2 protons) (periplasm)
   2 H+ [cytosol] + 0.5 O2 [cytosol] + Ubiquinol-8 [cytosol] → H2O [cytosol] + Ubiquinone-8 [cytosol] + 2 H+ [periplasm]
   Genes: WP_073134707.1 and WP_073134708.1

3. Formate dehydrogenase (quinone-8: 2 protons), EC 1.2.2.1
   Formate [cytosol] + 3 H+ [cytosol] + Ubiquinone-8 [cytosol] → CO2 [cytosol] + Ubiquinol-8 [cytosol] + 2 H+ [extracellular space]
   Genes: WP_073130749.1 and WP_073130752.1 and WP_086061794.1

4. Formate dehydrogenase (quinone-8) (periplasm)
   2 H+ [cytosol] + Ubiquinone-8 [cytosol] + Formate [periplasm] → Ubiquinol-8 [cytosol] + CO2 [periplasm] + H+ [periplasm]
   Genes: (WP_073130752.1 and WP_086061794.1) or (WP_073130749.1 and WP_073130752.1 and WP_086061794.1)

5. Formate dehydrogenase (quinone-8) (periplasm), EC 1.2.2.1
   2 H+ [cytosol] + Ubiquinone-8 [cytosol] + Formate [periplasm] → CO2 [cytosol] + Ubiquinol-8 [cytosol] + H+ [periplasm]
   Genes: WP_073130749.1 and WP_073130752.1 and WP_086061794.1

6. Glycerol-3-phosphate dehydrogenase (ubiquinone-8)
   Glycerol 3-phosphate + Ubiquinone-8 → Dihydroxyacetone phosphate + Ubiquinol-8  (cytosol)
   Genes: WP_073133741.1

7. Glucose dehydrogenase (ubiquinone-8 as acceptor) (periplasm)
   Ubiquinone-8 [cytosol] + D-Glucose [periplasm] + H2O [periplasm] → Ubiquinol-8 [cytosol] + D-Gluconate [periplasm] + H+ [periplasm]
   Genes: WP_086061968.1

8. L-Lactate dehydrogenase (ubiquinone), EC 1.1.2.3
   L-Lactate + Ubiquinone-8 → Pyruvate + Ubiquinol-8  (cytosol)
   Genes: WP_073136063.1 or (WP_073133184.1 and WP_073133186.1 and WP_073133310.1)

9. NADH dehydrogenase (ubiquinone-8 )
   H+ + NADH + Ubiquinone-8 → NAD+ + Ubiquinol-8  (cytosol)
   Genes: WP_073133548.1

10. NADPH Quinone Reductase (Ubiquinone-8)
   H+ + NADPH + Ubiquinone-8 → NADP+ + Ubiquinol-8  (cytosol)
   Genes: WP_073133253.1 or WP_086061817.1

11. NAD transhydrogenase, EC 1.6.1.3
   NAD+ + NADPH → NADH + NADP+  (cytosol)
   Genes: WP_073135567.1 and WP_073135572.1

12. Nitrate reductase (Ubiquinol-8)
   2 H+ [cytosol] + Nitrate [cytosol] + Ubiquinol-8 [cytosol] → H2O [cytosol] + Nitrite [cytosol] + Ubiquinone-8 [cytosol] + 2 H+ [extracellular space]
   Genes: WP_073137448.1 and WP_073137450.1 and WP_073137452.1 and WP_073137480.1

13. Nitrate reductase (Ubiquinol-8) (periplasm)
   2 H+ [cytosol] + Nitrate [cytosol] + Ubiquinol-8 [cytosol] → H2O [cytosol] + Nitrite [cytosol] + Ubiquinone-8 [cytosol] + 2 H+ [periplasm]
   Genes: WP_073137448.1 and WP_073137450.1 and WP_073137452.1 and WP_073137480.1

14. QRr
   H+ + NADPH + Ubiquinone → NADP+ + Ubiquinol  (cytosol)
   Genes: WP_073137568.1

15. NAD(P) transhydrogenase, EC 1.6.1.1
   NADH [cytosol] + NADP+ [cytosol] + 2 H+ [extracellular space] → 2 H+ [cytosol] + NAD+ [cytosol] + NADPH [cytosol]
   Genes: WP_073135567.1 and WP_073135572.1

16. NAD(P) transhydrogenase (periplasm), EC 1.6.1.1
   NADH [cytosol] + NADP+ [cytosol] + 2 H+ [periplasm] → 2 H+ [cytosol] + NAD+ [cytosol] + NADPH [cytosol]
   Genes: WP_073135567.1 and WP_073135572.1

17. Thioredoxin reductase (NADPH), EC 1.8.1.9
   H+ + NADPH + Oxidized thioredoxin → NADP+ + Reduced thioredoxin  (cytosol)
   Genes: WP_073133577.1 or WP_073133919.1 or WP_073134846.1 or WP_073139922.1 or WP_086061800.1 or (WP_073133053.1 and WP_086061800.1) or (WP_073139922.1 and WP_086061800.1)

18. CYO1a
   2 H+ [cytosol] + 2 Ferricytochrome c [cytosol] + Ubiquinol [cytosol] → 2 H+ [extracellular space] + 2 Ferrocytochrome c C42H53FeN8O6S2 [cytosol] + Ubiquinone [cytosol]

19. CYO1b
   0.5 O2 + 2 Ferrocytochrome c C42H53FeN8O6S2 → H2O + 2 Ferricytochrome c  (cytosol)
   Genes: WP_073130548.1 and WP_073130554.1 and WP_086061789.1 and WP_086061790.1

20. Cytochrome oxidase bd (menaquinol-8: 2 protons) (periplasm)
   2 H+ [cytosol] + Menaquinol 8 [cytosol] + 0.5 O2 [cytosol] → H2O [cytosol] + Menaquinone 8 [cytosol] + 2 H+ [periplasm]
   Genes: WP_073134707.1 and WP_073134708.1

21. Formate Dehydrogenase (menaquinone-8: 2 protons), EC 1.2.2.1
   Formate [cytosol] + 3 H+ [cytosol] + Menaquinone 8 [cytosol] → CO2 [cytosol] + Menaquinol 8 [cytosol] + 2 H+ [extracellular space]
   Genes: WP_073130749.1 and WP_073130752.1 and WP_086061794.1

22. Nitrate reductase (Menaquinol-8)
   2 H+ [cytosol] + Menaquinol 8 [cytosol] + Nitrate [cytosol] → H2O [cytosol] + Menaquinone 8 [cytosol] + Nitrite [cytosol] + 2 H+ [extracellular space]
   Genes: WP_073137448.1 and WP_073137450.1 and WP_073137452.1 and WP_073137480.1

23. Formate Dehydrogenase (menaquinone-8) (periplasm)
   2 H+ [cytosol] + Menaquinone 8 [cytosol] + Formate [periplasm] → Menaquinol 8 [cytosol] + CO2 [periplasm] + H+ [periplasm]
   Genes: WP_073130749.1 and WP_073130752.1 and WP_086061794.1

24. Nitrate reductase (Menaquinol-8) (periplasm)
   2 H+ [cytosol] + Menaquinol 8 [cytosol] + Nitrate [cytosol] → H2O [cytosol] + Menaquinone 8 [cytosol] + Nitrite [cytosol] + 2 H+ [periplasm]
   Genes: WP_073137448.1 and WP_073137450.1 and WP_073137452.1 and WP_073137480.1

25. Formate Dehydrogenase (menaquinone-8) (periplasm), EC 1.2.2.1
   2 H+ [cytosol] + Menaquinone 8 [cytosol] + Formate [periplasm] → CO2 [cytosol] + Menaquinol 8 [cytosol] + H+ [periplasm]
   Genes: WP_073130749.1 and WP_073130752.1 and WP_086061794.1

26. L-Lactate dehydrogenase (menaquinone), EC 1.1.2.3
   L-Lactate + Menaquinone 8 → Menaquinol 8 + Pyruvate  (cytosol)
   Genes: WP_073136063.1 or (WP_073133184.1 and WP_073133186.1 and WP_073133310.1)

27. NADH dehydrogenase (menaquinone-8 & 0 protons)
   H+ + Menaquinone 8 + NADH → Menaquinol 8 + NAD+  (cytosol)
   Genes: WP_073133548.1 or WP_073138868.1

28. NADPH Quinone Reductase (Menaquinone-8)
   H+ + Menaquinone 8 + NADPH → Menaquinol 8 + NADP+  (cytosol)
   Genes: WP_073138868.1

29. NADH dehydrogenase (demethylmenaquinone-8 & 0 protons)
   2-Demethylmenaquinone 8 + H+ + NADH → 2-Demethylmenaquinol 8 + NAD+  (cytosol)
   Genes: WP_073133548.1

30. Tetrathionate Dehydrogenase Demethylmenaquinol 8 periplasm
   2-Demethylmenaquinol 8 [cytosol] + Tetrathionate [periplasm] → 2-Demethylmenaquinone 8 [cytosol] + 2 H+ [periplasm] + 2 Thiosulfate [periplasm]

Subsystem: Oxidative Phosphorylation